Pathway: Cyanoamino acid metabolism - Mycobacterium tuberculosis H37Rv
KEGG pathway mtu00460
Organism: Mycobacterium tuberculosis H37Rv (Prokaryotes > Bacteria > Actinomycetota > Mycobacterium)
Projected from a reference pathway through KEGG orthologs, so not all of it need apply to this organism.
Class: Metabolism > Metabolism of other amino acids

Reactions
- L-Asparagine => L-Aspartate. L-Asparagine + H2O <=> L-Aspartate + Ammonia (R00485, EC 3.5.1.1). Catalysed by L-asparaginase: ansA (Rv1538c).
- 3-Cyano-L-alanine => gamma-Glutamyl-beta-cyanoalanine. 3-Cyano-L-alanine + L-Glutamate <=> gamma-Glutamyl-beta-cyanoalanine + H2O (R03970, EC 2.3.2.2). Catalysed by gamma-glutamyltranspeptidase / glutathione hydrolase: ggtA (Rv0773c), ggtB (Rv2394).
- 3-Aminopropiononitrile => gamma-Glutamyl-beta-aminopropiononitrile. 3-Aminopropiononitrile + L-Glutamate <=> gamma-Glutamyl-beta-aminopropiononitrile + H2O (R03971, EC 2.3.2.2). Catalysed by gamma-glutamyltranspeptidase / glutathione hydrolase: ggtA, ggtB.
- Dhurrin => (S)-4-Hydroxymandelonitrile. Dhurrin + H2O <=> (S)-4-Hydroxymandelonitrile + beta-D-Glucose (R10035, EC 3.2.1.21). Catalysed by beta-glucosidase: bglS (Rv0186).
- Glycine <=> L-Serine. 5,10-Methylenetetrahydrofolate + Glycine + H2O <=> Tetrahydrofolate + L-Serine (R00945, EC 2.1.2.1). Catalysed by glycine hydroxymethyltransferase: glyA2 (Rv0070c), glyA1 (Rv1093).
- Prunasin => Mandelonitrile. Prunasin + H2O <=> Mandelonitrile + D-Glucose (R02558, EC 3.2.1.21). Catalysed by beta-glucosidase: bglS.
- Amygdalin => Prunasin. Prunasin + D-Glucose <=> Amygdalin + H2O (R02985, EC 3.2.1.21). Catalysed by beta-glucosidase: bglS.
- Lotaustralin => (2R)-2-Hydroxy-2-methylbutanenitrile. Lotaustralin + H2O <=> (2R)-2-Hydroxy-2-methylbutanenitrile + beta-D-Glucose (R10039, EC 3.2.1.21). Catalysed by beta-glucosidase: bglS.
- Linamarin => Acetone cyanohydrin. Linamarin + H2O <=> Acetone cyanohydrin + beta-D-Glucose (R10040, EC 3.2.1.21). Catalysed by beta-glucosidase: bglS.

Compounds on the reference map, across all species
Ammonia; Glycine; L-Aspartate; L-Serine; L-Phenylalanine; L-Tyrosine; L-Cysteine; L-Asparagine; L-Valine; Glutamate; L-Isoleucine; Formamide; Mandelonitrile; Prunasin; Hydrogen cyanide; Alanine; Linamarin; 3-Cyano-L-alanine; Acetone cyanohydrin; N-Hydroxy-L-tyrosine; (E)-2-Methylpropanal oxime; (S)-4-Hydroxymandelonitrile; (E)-4-Hydroxyphenylacetaldoxime; Dhurrin; 3-Aminopropiononitrile; gamma-Glutamyl-beta-cyanoalanine; alpha-Aminopropiononitrile; gamma-Amino-gamma-cyanobutanoate; gamma-Glutamyl-beta-aminopropiononitrile; Amygdalin; Lotaustralin; N,N-Dihydroxy-L-tyrosine; Phenylacetonitrile; (Z)-Phenylacetaldehyde oxime; (2R)-2-Hydroxy-2-methylbutanenitrile; (E)-2-Methylbutanal oxime; N-Hydroxy-L-phenylalanine; (E)-Phenylacetaldoxime; N,N-Dihydroxy-L-phenylalanine; N-Hydroxy-L-isoleucine; N,N-Dihydroxy-L-isoleucine; (Z)-2-Methylbutanal oxime; N-Hydroxy-L-valine; N,N-Dihydroxy-L-valine; (Z)-2-Methylpropanal oxime

Related pathways
- Alanine, aspartate and glutamate metabolism; Glycine, serine and threonine metabolism; Cysteine and methionine metabolism; Valine, leucine and isoleucine biosynthesis; Tyrosine metabolism; Phenylalanine metabolism; beta-Alanine metabolism; Selenocompound metabolism; D-Amino acid metabolism; Glutathione metabolism; Nitrogen metabolism

References
- Maruyama A et al. Beta-cyanoalanine synthase and cysteine synthase from potato: molecular cloning, biochemical characterization, and spatial and hormonal regulation. Plant Mol Biol 46:749-60 (2001) doi:10.1023/A:1011629703784
- Andersen MD et al. Cytochromes P-450 from cassava (Manihot esculenta Crantz) catalyzing the first steps in the biosynthesis of the cyanogenic glucosides linamarin and lotaustralin. Cloning, functional expression in Pichia pastoris, and substrate specificity of the isolated recombinant enzymes. J Biol Chem 275:1966-75 (2000) doi:10.1074/jbc.275.3.1966
- Hickel A et al. Hydroxynitrile lyases: Functions and properties Physiol Plant 98:891-898 (1996) doi:10.1111/j.1399-3054.1996.tb06700.x
